Target: NP+001263640
Organism: Rattus norvegicus (translated from human by orthology)
Evidence: text mining, prediction, high-throughput screens or automatic expansion of pathway diagrams; not curated as such by hand
Identifier: NP_001263640

Text-mined or predicted regulation:
- Phosphorylation at Ser335 by Lrrk2 [RLIMS-P; PMID 26646749]